phosphatidylglycerol biosynthesis II (non-plastidic)

Organism: Zea mays CML277
Source: MaizeGDB_E2P2_CML277 E2P2 pathway table (computationally predicted pathway/genome database)

Identifier: PWY4FS-8
Pathway class: Phosphatidylglycerol Biosynthesis
Sub-pathways: CDP-diacylglycerol biosynthesis I
Evidence in the reference record: computational

Summary (from the reference record of this pathway):
The biosynthesis of phosphatidylglycerol occurs at three subcellular locations, chloroplast, mitochondrion and ER. The chloroplastidic pathway (phosphatidylglycerol biosynthesis I (plastidic)) utilizes acyl-ACP as the acyl-donor [PMID 16774646], whereas the non-chloroplastidic pathway (depicted here) uses acyl-CoA as the acyl-donor.

Reactions in order:
[CDP-diacylglycerol biosynthesis I]
1. glycerone phosphate + NAD(P)H + H+ => sn-glycerol 3-phosphate + NAD(P)+ (EC 1.1.1.94; GLYC3PDEHYDROGBIOSYN-RXN)
   no enzyme is linked to this step in the database
2. an acyl-CoA + sn-glycerol 3-phosphate => a 2-lysophosphatidate + coenzyme A (EC 2.3.1.15; RXN-1381)
   enzyme: glycerol-3-phosphate 1-O-acyltransferase, encoded by Zm00024ab005520, Zm00024ab025210, Zm00024ab048930, Zm00024ab057180, Zm00024ab057190, Zm00024ab064340, Zm00024ab117530, Zm00024ab129560, Zm00024ab139330, Zm00024ab149970, Zm00024ab161920, Zm00024ab176160, Zm00024ab228240, Zm00024ab295040, Zm00024ab330070, Zm00024ab355040, Zm00024ab358880, Zm00024ab366740, Zm00024ab404600
3. an acyl-CoA + a 2-lysophosphatidate => a phosphatidate + coenzyme A (EC 2.3.1.51; RXN-1623)
   enzyme: 1-acylglycerol-3-phosphate O-acyltransferase, encoded by Zm00024ab104640, Zm00024ab116790, Zm00024ab153850, Zm00024ab168930, Zm00024ab224350, Zm00024ab297380
4. CTP + a phosphatidate + H+ => a CDP-diacylglycerol + diphosphate (EC 2.7.7.41; CDPDIGLYSYN-RXN)
   enzyme: phosphatidate cytidylyltransferase, encoded by Zm00024ab099570, Zm00024ab155170, Zm00024ab205070, Zm00024ab212170, Zm00024ab234380, Zm00024ab378660
5. a CDP-diacylglycerol + sn-glycerol 3-phosphate => CMP + a phosphatidylglycerophosphate + H+ (EC 2.7.8.5; PHOSPHAGLYPSYN-RXN)
   enzyme: CDP-diacylglycerol--glycerol-3-phosphate 1-phosphatidyltransferase, encoded by Zm00024ab153480
6. a phosphatidylglycerophosphate + H2O => a phosphatidylglycerol + phosphate (EC 3.1.3.27; PGPPHOSPHA-RXN)
   enzyme: phosphatidylglycerophosphatase, encoded by Zm00024ab153310

Genes (33): Zm00024ab005520, Zm00024ab025210, Zm00024ab048930, Zm00024ab057180, Zm00024ab057190, Zm00024ab064340, Zm00024ab117530, Zm00024ab129560, Zm00024ab139330, Zm00024ab149970, Zm00024ab161920, Zm00024ab176160, Zm00024ab228240, Zm00024ab295040, Zm00024ab330070, Zm00024ab355040, Zm00024ab358880, Zm00024ab366740, Zm00024ab404600, Zm00024ab104640, Zm00024ab116790, Zm00024ab153850, Zm00024ab168930, Zm00024ab224350, Zm00024ab297380, Zm00024ab099570, Zm00024ab155170, Zm00024ab205070, Zm00024ab212170, Zm00024ab234380, Zm00024ab378660, Zm00024ab153480, Zm00024ab153310
